AMP biosynthesis via salvage pathway in Methanosarcina vacuolata Z-761

Class: Purine metabolism. Proteins placed by automatic annotation (unreviewed entries).

Sub-pathway: AMP from ADP
Step 1 of 1: adenylate kinase (EC 2.7.4.3). Genes: adk (MSVAZ_0871, A0A0E3Q3U7)
  AMP + ATP = 2 ADP [RHEA:12973]
